# Arginine and proline metabolism - Candidatus Methylomirabilis oxygeniifera
KEGG pathway mox00330
Organism: Candidatus Methylomirabilis oxygeniifera (Prokaryotes > Bacteria > Bacteria incertae sedis > Methylomirabilis)
Derived from the reference map by orthology, which does not show that the pathway is active here.
Class: Metabolism > Amino acid metabolism

## Proline biosynthesis, glutamate => proline (module M00015, complete in this genome)
1. L-Glutamate => L-Glutamyl 5-phosphate. ATP + L-Glutamate <=> ADP + L-Glutamyl 5-phosphate (R00239, EC 2.7.2.11). Catalysed by glutamate 5-kinase: proB (DAMO_0331).
2. L-Glutamyl 5-phosphate => L-Glutamate 5-semialdehyde. L-Glutamate 5-semialdehyde + Orthophosphate + NADP+ <=> L-Glutamyl 5-phosphate + NADPH + H+ (R03313, EC 1.2.1.41). Catalysed by glutamate-5-semialdehyde dehydrogenase: proA (DAMO_0332).
3. L-Glutamate 5-semialdehyde <=> (S)-1-Pyrroline-5-carboxylate. L-Glutamate 5-semialdehyde <=> (S)-1-Pyrroline-5-carboxylate + H2O (R03314). Non-enzymatic.
4. (S)-1-Pyrroline-5-carboxylate <=> L-Proline. L-Proline + NADP+ <=> (S)-1-Pyrroline-5-carboxylate + NADPH + H+ (R01251, EC 1.5.1.2). Catalysed by pyrroline-5-carboxylate reductase: proC (DAMO_2976).

## Polyamine biosynthesis, arginine => agmatine => putrescine => spermidine (module M00133, partly present)
1. L-Arginine => Agmatine. L-Arginine <=> Agmatine + CO2 (R00566, EC 4.1.1.19). Catalysed by arginine decarboxylase: speA (DAMO_0054).
2. Agmatine => Putrescine. Reaction R01157. No gene is listed for this step.
3. New starting compound: S-Adenosyl-L-methionine => S-Adenosylmethioninamine. S-Adenosyl-L-methionine + H+ <=> S-Adenosylmethioninamine + CO2 (R00178, EC 4.1.1.50). Catalysed by S-adenosylmethionine decarboxylase: DAMO_0052.
4. S-Adenosylmethioninamine + Putrescine => Spermidine. S-Adenosylmethioninamine + Putrescine <=> 5'-Methylthioadenosine + Spermidine (R01920, EC 2.5.1.16). Catalysed by spermidine synthase: speE (DAMO_0053).

## Further reactions
* N4-Acetylaminobutanal => 4-Acetamidobutanoate. N4-Acetylaminobutanal + NAD+ + H2O <=> 4-Acetamidobutanoate + NADH + H+ (R05050, EC 1.2.1.3). Catalysed by aldehyde dehydrogenase (NAD+): ycbD (DAMO_0152).
* (S)-1-Pyrroline-5-carboxylate <=> L-Proline. L-Proline + NAD+ <=> (S)-1-Pyrroline-5-carboxylate + NADH + H+ (R01248, EC 1.5.1.2). Catalysed by pyrroline-5-carboxylate reductase: proC.
* L-Arginine => L-Ornithine. L-Arginine + 2 H2O <=> L-Ornithine + CO2 + 2 Ammonia (R13308, EC 3.5.3.27). Catalysed by arginine dihydrolase: DAMO_0153.
* 5-Guanidino-2-oxopentanoate => 4-Guanidinobutanal. 5-Guanidino-2-oxopentanoate <=> 4-Guanidinobutanal + CO2 (R03178, EC 4.1.1.75). Catalysed by 5-guanidino-2-oxopentanoate decarboxylase: DAMO_0156.
* 4-Aminobutyraldehyde => 4-Aminobutanoate. 4-Aminobutyraldehyde + NADP+ + H2O <=> 4-Aminobutanoate + NADPH + H+ (R01986, EC 1.2.1.3). Catalysed by aldehyde dehydrogenase (NAD+): ycbD.
* 4-Aminobutyraldehyde => 4-Aminobutanoate. 4-Aminobutyraldehyde + NAD+ + H2O <=> 4-Aminobutanoate + NADH + H+ (R02549, EC 1.2.1.3). Catalysed by aldehyde dehydrogenase (NAD+): ycbD.
* Creatinine => N-Methylhydantoin. Creatinine + H2O <=> N-Methylhydantoin + Ammonia (R02922, EC 3.5.4.21). Catalysed by cytosine/creatinine deaminase: FCA (DAMO_3144).
* L-1-Pyrroline-3-hydroxy-5-carboxylate => Hydroxyproline. Hydroxyproline + NAD+ <=> L-1-Pyrroline-3-hydroxy-5-carboxylate + NADH + H+ (R03291, EC 1.5.1.2). Catalysed by pyrroline-5-carboxylate reductase: proC.
* L-1-Pyrroline-3-hydroxy-5-carboxylate => Hydroxyproline. Hydroxyproline + NADP+ <=> L-1-Pyrroline-3-hydroxy-5-carboxylate + NADPH + H+ (R03293, EC 1.5.1.2). Catalysed by pyrroline-5-carboxylate reductase: proC.
* L-erythro-4-Hydroxyglutamate => (4R)-4-Hydroxy-2-oxoglutarate. L-erythro-4-Hydroxyglutamate + 2-Oxoglutarate <=> (4R)-4-Hydroxy-2-oxoglutarate + L-Glutamate (R05052, EC 2.6.1.1). Catalysed by aspartate aminotransferase: aatA (DAMO_1388).

## Compounds on the reference map, across all species
Peptide; S-Adenosyl-L-methionine; Pyruvate; L-Glutamate; Glyoxylate; L-Arginine; L-Ornithine; Urea; Putrescine; L-Proline; Agmatine; Sarcosine; p-Coumaroyl-CoA; Creatine; Spermidine; 4-Aminobutanoate; Feruloyl-CoA; 5-Aminopentanoate; N-Carbamoylputrescine; L-Aspartate 4-semialdehyde; Nitric oxide; 4-Aminobutyraldehyde; Guanidinoacetate; Spermine; D-Proline; Creatinine; Homocarnosine; 1,3-Diaminopropane; 4-Guanidinobutanoate; N-Carbamoylsarcosine; 5-Amino-2-oxopentanoic acid; S-Adenosylmethioninamine; Hydroxyproline; L-Glutamate 5-semialdehyde; N-Acetyl-L-glutamate 5-semialdehyde; Nopaline; Phosphocreatine; N-Methylhydantoin; 4-Guanidinobutanal; N-Acetylputrescine; 4-Acetamidobutanoate; 4-Guanidinobutanamide; Phosphoguanidinoacetate; L-Glutamyl 5-phosphate; N2-Succinyl-L-arginine; Norspermidine; N2-Succinyl-L-ornithine; 1-Pyrroline-2-carboxylate; 5-Guanidino-2-oxopentanoate; (S)-1-Pyrroline-5-carboxylate; Octopine; L-1-Pyrroline-3-hydroxy-5-carboxylate; trans-3-Hydroxy-L-proline; N-Succinyl-L-glutamate; N-Succinyl-L-glutamate 5-semialdehyde; N(omega)-Hydroxyarginine; N4-Acetylaminobutanal; L-4-Hydroxyglutamate semialdehyde; L-Arginine phosphate; (4R)-4-Hydroxy-2-oxoglutarate; L-erythro-4-Hydroxyglutamate; Feruloylputrescine; gamma-L-Glutamylputrescine; gamma-Glutamyl-gamma-aminobutyraldehyde; 4-(L-gamma-Glutamylamino)butanoate; Carboxyspermidine; Carboxynorspermidine; p-Coumaroylputrescine; cis-3-Hydroxy-L-proline

## Modules complete in this genome
* Proline biosynthesis, glutamate => proline (M00015)

## Related pathways
* Citrate cycle (TCA cycle); Arginine biosynthesis; Alanine, aspartate and glutamate metabolism; Glycine, serine and threonine metabolism; Cysteine and methionine metabolism; Lysine degradation; beta-Alanine metabolism; D-Amino acid metabolism; Glutathione metabolism; Glyoxylate and dicarboxylate metabolism; Butanoate metabolism; Pantothenate and CoA biosynthesis
